Protein homeostasis > ubiquitin-proteasome system > ubiquitin-fold protein conjugation > SUMO conjugation (sumoylation) > SUMO conjugation E2 enzyme (SCE1)
Cucumis sativus L., MapMan bin assignment (PLAZA 5.0)

Identifier: 19.2.2.2.3
Parent bin: Protein homeostasis > ubiquitin-proteasome system > ubiquitin-fold protein conjugation > SUMO conjugation (sumoylation)

Genes assigned to this bin (1):
- CsaV3_2G035660
